Mannan Metabolism in Nonomuraea jiangxiensis CGMCC 4 6533
Subsystem of EMBL GEMs Nonomuraea jiangxiensis CGMCC 4 6533, a genome-scale metabolic model of Nonomuraea jiangxiensis CGMCC 4 6533. It holds 3 reactions and 1 gene.
The model file names no subsystems; reactions are grouped by the subsystem or pathway that their identifiers have in BiGG, VMH, KEGG or MetaCyc, so a group may be only a fragment of its pathway.

- H2O + Mannotetraose → D-Mannose + Mannotriose (beta-1,4) in the cytosol. Mannase, encoded by WP_090934171.1.
- H2O + Mannotriose (beta-1,4) → D-Mannose + Mannobiose (beta-1,4) in the cytosol. Mannase, encoded by WP_090934171.1.
- H2O + Mannobiose (beta-1,4) → 2 D-Mannose in the cytosol. Mannase, encoded by WP_090934171.1.